# Nitrogen metabolism - Bradyrhizobium huanghuaihaiense CB3035
KEGG pathway bhua00910
Organism: Bradyrhizobium huanghuaihaiense CB3035
The steps and any description are KEGG's general ones. This genome's genes are matched to them by orthology.
Only part of this genome's gene assignments is listed here.
Class: Metabolism > Energy metabolism

The biological process of the nitrogen cycle is a complex interplay among different microorganisms catalyzing different reactions, where nitrogen is found in various oxidation states ranging from +5 in nitrate to -3 in ammonia. The core nitrogen cycle involves four reduction pathways and two oxidation pathways. Nitrogen fixation is the process of reducing atmospheric molecular nitrogen to ammonia, a biologically useful reduced form incorporated into amino acids and other vital compounds. The ability of fixing atmospheric nitrogen by the nitrogenase enzyme complex is present in restricted prokaryotes (diazotrophs). The other reduction pathways are assimilatory nitrate reduction and dissimilatory nitrate reduction both for conversion to ammonia, and denitrification. Denitrification is a respiration in which nitrate or nitrite is reduced as a terminal electron acceptor under low oxygen or anoxic conditions, producing gaseous nitrogen compounds (N2, NO and N2O) to the atmosphere. The two oxidation pathways are nitrification and anaerobic ammonium oxidation (anammox). Nitrification is the oxidation of ammonia (NH3) with oxygen into nitrite followed by the oxidation of nitrite into nitrate. The first step is performed by ammonia-oxidizing microorganisms (e.g., Nitrosomonas and Nitrosococcus) and the second step by nitrite-oxidizing microorganisms (e.g., Nitrobacter). Anammox is a biochemical process of oxidizing ammonium (NH4+) into dinitrogen gas (N2) using nitrite as an electron acceptor. It occurs in the anammoxosome, a membrane bound compartment inside the cytoplasm, of anammox bacteria (e.g., Planctomycetes).

## Reactions
- Nitrogen => Ammonia. 16 ATP + Nitrogen + 8 Reduced ferredoxin + 8 H+ + 16 H2O <=> 16 Orthophosphate + 16 ADP + 8 Oxidized ferredoxin + 2 Ammonia + Hydrogen (R05185, EC 1.18.6.1). Catalysed by nitrogenase molybdenum-iron protein alpha chain: nifD (N2603_40560); nitrogenase iron protein NifH: nifH (N2603_40425).
- Nitrite => Nitric oxide. Nitric oxide + H2O + Ferricytochrome c <=> Nitrite + Ferrocytochrome c + H+ (R00783, EC 1.7.2.1). Catalysed by nitrite reductase (NO-forming): nirK (N2603_09425).
- Nitrite => Nitric oxide. Nitric oxide + H2O + Oxidized azurin <=> Nitrite + Reduced azurin + H+ (R00785, EC 1.7.2.1). Catalysed by nitrite reductase (NO-forming): nirK.
- Nitrate <=> Nitrite. Nitrite + Acceptor + H2O <=> Nitrate + Reduced acceptor (R00798, EC 1.7.99.-). Catalysed by nitrate reductase (cytochrome): napA (N2603_09645).
- Nitrate => Nitrite. 2 Ferrocytochrome + Nitrate <=> 2 Ferricytochrome + Nitrite + H2O (R03071, EC 1.9.6.1). Catalysed by nitrate reductase (cytochrome): napA.
- L-Glutamate <=> Ammonia. L-Glutamate + NADP+ + H2O <=> 2-Oxoglutarate + Ammonia + NADPH + H+ (R00248, EC 1.4.1.13). Catalysed by glutamate synthase (NADPH) large chain: gltB (N2603_04995).
- L-Glutamine => L-Glutamate. 2 L-Glutamate + NADP+ <=> L-Glutamine + 2-Oxoglutarate + NADPH + H+ (R00114, EC 1.4.1.13). Catalysed by glutamate synthase (NADPH) large chain: gltB.
- HCO3- + Cyanate => Carbamate. Cyanate + H+ + HCO3- <=> CO2 + Carbamate (R03546, EC 4.2.1.104). Catalysed by cyanate lyase: cynS (N2603_16470).
- Formamide => Ammonia + Formate. Formamide + H2O <=> Formate + Ammonia (R00524, EC 3.5.1.49). Catalysed by formamidase: N2603_14435.

## Other genes on the map
- N2603_31975: MFS transporter [K02575]
- ntrB (N2603_16460): nitrate/nitrite transport system permease protein [K15577]
- ntrB (N2603_31985): nitrate/nitrite transport system permease protein [K15577]
